GDP-L-fucose biosynthesis via de novo pathway in Sphingobacterium nematocida

Class: Nucleotide-sugar biosynthesis. Proteins placed by automatic annotation (unreviewed entries).

Sub-pathway: GDP-L-fucose from GDP-alpha-D-mannose
Step 2 of 2: GDP-L-fucose synthase (EC 1.1.1.271). Genes: fcl (SAMN05660841_01753, A0A1T5D5W0), fcl (SAMN05660841_02881, A0A1T5EYB5)
  GDP-beta-L-fucose + NADP(+) = GDP-4-dehydro-alpha-D-rhamnose + NADPH + H(+) [RHEA:18885]
